# Vesicle trafficking > post-Golgi trafficking > target membrane fusion > membrane fusion complexes

Organism: Aquilegia oxysepala
Source: MapMan bin assignment (PLAZA 5.0)

Vesicle trafficking > post-Golgi trafficking > target membrane fusion > membrane fusion complexes > Qa-type SNARE components (14):
Aqoxy1G00262, Aqoxy1G00562, Aqoxy1G00637, Aqoxy1G00756, Aqoxy1G02753, Aqoxy2G00624, Aqoxy3G02215, Aqoxy4G01978, Aqoxy4G02625, Aqoxy6G01116, Aqoxy6G01140, Aqoxy6G02595, Aqoxy7G01280, Aqoxy7G01831

Vesicle trafficking > post-Golgi trafficking > target membrane fusion > membrane fusion complexes > Qb-type SNARE components (9):
Aqoxy5G00133, Aqoxy2G00343, Aqoxy3G03487, Aqoxy7G03483, Aqoxy3G02596, Aqoxy5G03934, Aqoxy2G02524, Aqoxy1G00535, Aqoxy7G01351

Vesicle trafficking > post-Golgi trafficking > target membrane fusion > membrane fusion complexes > Qbc-type SNARE components (2):
Aqoxy3G00405 Aqoxy3G03579

Vesicle trafficking > post-Golgi trafficking > target membrane fusion > membrane fusion complexes > Qc-type SNARE components (12):
Aqoxy1G00263, Aqoxy1G01018, Aqoxy1G01650, Aqoxy1G03155, Aqoxy1G04249, Aqoxy2G01531, Aqoxy2G01787, Aqoxy335s002, Aqoxy3G01918, Aqoxy4G03247, Aqoxy6G00672, Aqoxy6G01555

Vesicle trafficking > post-Golgi trafficking > target membrane fusion > membrane fusion complexes > R-type SNARE longin components (11):
Aqoxy2G00243, Aqoxy2G01062, Aqoxy2G01111, Aqoxy2G03003, Aqoxy2G03763, Aqoxy2G04120, Aqoxy3G00883, Aqoxy4G02756, Aqoxy5G00062, Aqoxy6G01790, Aqoxy7G03630

Vesicle trafficking > post-Golgi trafficking > target membrane fusion > membrane fusion complexes > non-SNARE-type phytolongin (1):
Aqoxy5G04280

Identifier: 22.3.5.1
Parent bin: Vesicle trafficking > post-Golgi trafficking > target membrane fusion
Child terms with annotated genes: Vesicle trafficking > post-Golgi trafficking > target membrane fusion > membrane fusion complexes > Qa-type SNARE components (14); Vesicle trafficking > post-Golgi trafficking > target membrane fusion > membrane fusion complexes > Qb-type SNARE components (9); Vesicle trafficking > post-Golgi trafficking > target membrane fusion > membrane fusion complexes > Qbc-type SNARE components (2); Vesicle trafficking > post-Golgi trafficking > target membrane fusion > membrane fusion complexes > Qc-type SNARE components (12); Vesicle trafficking > post-Golgi trafficking > target membrane fusion > membrane fusion complexes > R-type SNARE longin components (11); Vesicle trafficking > post-Golgi trafficking > target membrane fusion > membrane fusion complexes > non-SNARE-type phytolongin (1)
